Organism: Gossypium hirsutum
Source: MapMan bin assignment (PLAZA 5.0)

Genes assigned to this bin (23):
Gohir.A01G109200, Gohir.A01G216500, Gohir.A04G076200, Gohir.A04G076400, Gohir.A04G076500, Gohir.A05G344600, Gohir.A05G345800, Gohir.A06G178300, Gohir.A07G116800, Gohir.A10G207701, Gohir.A12G076800, Gohir.D01G096000, Gohir.D01G205300, Gohir.D04G083100, Gohir.D04G084900, Gohir.D04G115300, Gohir.D04G115400, Gohir.D04G115500, Gohir.D06G174700, Gohir.D07G121200, Gohir.D10G215600, Gohir.D10G215800, Gohir.D12G075100

MapMan bin: Protein biosynthesis > translation elongation > eEF1 aminoacyl-tRNA binding factor activity > aminoacyl-tRNA binding factor (eEF1A)
Identifier: 17.5.1.1
Parent bin: Protein biosynthesis > translation elongation > eEF1 aminoacyl-tRNA binding factor activity
